# Predicted complex ARHGAP36-DMWD-MAGED4-PJA2
Organism: Homo sapiens
Complex Portal accession: CPX-23246

Components:
- PJA2 (E3 ubiquitin-protein ligase Praja-2, UniProt O43164)
- DMWD (Dystrophia myotonica WD repeat-containing protein, UniProt Q09019)
- ARHGAP36 (Rho GTPase-activating protein 36, UniProt Q6ZRI8)
- MAGED4 (Melanoma-associated antigen D4, UniProt Q96JG8)

hu.MAP: huMAP3_12229.1
Evidence: machine learning method evidence used in automatic assertion (ECO:0008004)